Organism: Ananas comosus
Source: MapMan bin assignment (PLAZA 5.0)

Genes assigned to this bin (1):
- LOC109724005 (syntaxin-related protein KNOLLE)

MapMan bin: Cell cycle organisation > cytokinesis > cell-plate formation > SNARE cell-plate vesicle fusion complex > Qa-SNARE component KNOLLE
Identifier: 13.4.2.3.1
Parent bin: Cell cycle organisation > cytokinesis > cell-plate formation > SNARE cell-plate vesicle fusion complex
